Cytoskeleton organisation > microfilament network > actin polymerisation > Arp2/3 actin polymerization initiation complex > component ArpC4
Zostera marina, MapMan bin assignment (PLAZA 5.0)

Identifier: 20.2.2.1.6
Parent bin: Cytoskeleton organisation > microfilament network > actin polymerisation > Arp2/3 actin polymerization initiation complex

Genes assigned to this bin (1):
- Zosma04g01610
